# Phosphotransferase system (PTS) - Herbaspirillum huttiense
KEGG pathway hhf02060
Organism: Herbaspirillum huttiense (Prokaryotes > Bacteria > Betaproteobacteria > Herbaspirillum)
Projected from a reference pathway through KEGG orthologs, so not all of it need apply to this organism.
Only part of this genome's gene assignments is listed here.
Class: Environmental Information Processing > Membrane transport

Interactions and regulation (reference wiring, genes placed by orthology):
* D-Mannose is linked to E2K99_00650 [manXa] (relation type not given).
* E2K99_00650 [manXa] is linked to D-Mannose 6-phosphate (relation type not given).

Genes:
* E2K99_00650: PTS fructose transporter subunit IIA [K02793; EC 2.7.1.191]
* ptsP (E2K99_00660): phosphoenolpyruvate--protein phosphotransferase [K08483; EC 2.7.3.9]
